Organism: Glycine soja. Proteins placed by automatic annotation (unreviewed entries).

Other members. Genes: chs7 (A0A068JDJ3), chi1b2 (A0A068JE48), chi2 (A0A068JE80), chi3 (A0A068JEY4), D0Y65_020216 (A0A0B2Q1N7), D0Y65_000760 (A0A0B2QNA8), D0Y65_041936 (A0A0B2RZ87), D0Y65_031846 (A0A0B2SRE8), CHS (A0A1C7D1M2), D0Y65_055047 (A0A445F9P3), D0Y65_055046 (A0A445F9P4), D0Y65_055048 (A0A445F9Q9), D0Y65_051090 (A0A445FEP3), D0Y65_051603 (A0A445FGW2), D0Y65_046699 (A0A445GAD1), D0Y65_038229 (A0A445H3Z3), D0Y65_035594 (A0A445HAG2), D0Y65_033155 (A0A445HJN8), D0Y65_028644 (A0A445HVI1), D0Y65_029483 (A0A445HZD1), D0Y65_028471 (A0A445IUG4), D0Y65_023472 (A0A445IYA5), D0Y65_020206 (A0A445JCZ9), D0Y65_020214 (A0A445JD07), D0Y65_020215 (A0A445JD14), D0Y65_020217 (A0A445JD20), D0Y65_014445 (A0A445K8D8), D0Y65_014675 (A0A445K9K5), D0Y65_012388 (A0A445KPB0), D0Y65_010494 (A0A445L3Y0), D0Y65_007263 (A0A445LCL9), D0Y65_003779 (A0A445LP90), D0Y65_000943 (A0A445M0P7), D0Y65_002364 (A0A445M781)

Pathway: flavonoid biosynthesis (secondary metabolite biosynthesis) in Glycine soja.
